Organism: Dioscorea dumetorum
Source: MapMan bin assignment (PLAZA 5.0)

Protein (2):
DDU420G0001, DDU440G0166

UV-damaged protein (UV-DDB) heterodimer (2):
DDU272G0154, DDU743G0014

MapMan bin: DNA damage response > nucleotide excision repair (NER) > global genome nucleotide excision repair (GG-NER)
Identifier: 14.6.1
Parent bin: DNA damage response > nucleotide excision repair (NER)
Child terms with annotated genes: DNA damage response > nucleotide excision repair (NER) > global genome nucleotide excision repair (GG-NER) > DNA repair protein (XPC) (2); DNA damage response > nucleotide excision repair (NER) > global genome nucleotide excision repair (GG-NER) > UV-damaged DNA-binding protein (UV-DDB) heterodimer (2)
